A KEGG organism pathway
Organism: Anopheles maculipalpis (Eukaryotes > Animals > Insects > Diptera)
Genes are placed on KEGG's reference pathway by orthology. The organism may not use every step.
Only part of this genome's gene assignments is listed here.

## Reactions
  Ammonia => L-Glutamine. ATP + L-Glutamate + Ammonia <=> ADP + Orthophosphate + L-Glutamine (R00253, EC 6.3.1.2). Catalysed by glutamine synthetase: Gs2 (126558367), Gs1 (126564794).
  L-Glutamate <=> Ammonia. L-Glutamate + NAD+ + H2O <=> 2-Oxoglutarate + Ammonia + NADH + H+ (R00243, EC 1.4.1.3). Catalysed by glutamate dehydrogenase (NAD(P)+): Gdh (126557521), bb8 (126557735).
  L-Glutamate <=> Ammonia. L-Glutamate + NADP+ + H2O <=> 2-Oxoglutarate + Ammonia + NADPH + H+ (R00248, EC 1.4.1.3). Catalysed by glutamate dehydrogenase (NAD(P)+): Gdh, bb8.
  L-Glutamine => L-Glutamate. 2 L-Glutamate + NAD+ <=> L-Glutamine + 2-Oxoglutarate + NADH + H+ (R00093, EC 1.4.1.14). Catalysed by glutamate synthase (NADH): 126561286.
  CO2 => HCO3-. HCO3- + H+ <=> CO2 + H2O (R10092, EC 4.2.1.1). Catalysed by carbonic anhydrase: 126558288, CAH9 (126558588), 126558591, CAH2 (126562462), 126562584, CAH3 (126562854), 126564496, CAH1 (126565202), 126565515; carbonic anhydrase: CAHbeta (126558845).

Name of this pathway: Nitrogen metabolism - Anopheles maculipalpis
KEGG pathway amap00910
Class: Metabolism > Energy metabolism
